# DNA replication - Rathayibacter rathayi
KEGG pathway rry03030
Organism: Rathayibacter rathayi (Prokaryotes > Bacteria > Actinomycetota > Rathayibacter)
Genes are placed on KEGG's reference pathway by orthology. The organism may not use every step.
Class: Genetic Information Processing > Replication and repair

A complex network of interacting proteins and enzymes is required for DNA replication. Generally, DNA replication follows a multistep enzymatic pathway. At the DNA replication fork, a DNA helicase (DnaB or MCM complex) precedes the DNA synthetic machinery and unwinds the duplex parental DNA in cooperation with the SSB or RPA. On the leading strand, replication occurs continuously in a 5 to 3 direction, whereas on the lagging strand, DNA replication occurs discontinuously by synthesis and joining of short Okazaki fragments. In prokaryotes, the leading strand replication apparatus consists of a DNA polymerase (pol III core), a sliding clamp (beta), and a clamp loader (gamma delta complex). The DNA primase (DnaG) is needed to form RNA primers. Normally, during replication of the lagging-strand DNA template, an RNA primer is removed either by an RNase H or by the 5 to 3 exonuclease activity of DNA pol I, and the DNA ligase joins the Okazaki fragments. In eukaryotes, three DNA polymerases (alpha, delta, and epsilon) have been identified. DNA primase forms a permanent complex with DNA polymerase alpha. PCNA and RFC function as a clamp and a clamp loader. FEN 1 and RNase H1 remove the RNA from the Okazaki fragments and DNA ligase I joins the DNA.

Genes:
* C1O28_05730: 3'-5' exonuclease [K02342; EC 2.7.7.7]
* C1O28_08590: DNA polymerase III subunit epsilon [K02342; EC 2.7.7.7]
* C1O28_04930: DNA polymerase III subunit alpha [K02337; EC 2.7.7.7]
* C1O28_09865: DNA polymerase III subunit gamma and tau [K02343; EC 2.7.7.7]
* C1O28_09725: DNA polymerase III subunit delta' [K02341; EC 2.7.7.7]
* C1O28_07375: DNA polymerase III subunit delta [K02340; EC 2.7.7.7]
* C1O28_13560: DNA polymerase III subunit beta [K02338; EC 2.7.7.7]
* dnaB (C1O28_13665): replicative DNA helicase [K02314; EC 5.6.2.3]
* C1O28_07235: DNA primase [K02316; EC 2.7.7.101]
* C1O28_06485: single-stranded DNA-binding protein [K03111]
* C1O28_13650: single-stranded DNA-binding protein [K03111]
* C1O28_03115: ribonuclease HI [K03469; EC 3.1.26.4]
* C1O28_06775: ribonuclease HII [K03470; EC 3.1.26.4]
* C1O28_05525: DNA polymerase I [K02335; EC 2.7.7.7]
* C1O28_06625: NAD-dependent DNA ligase LigA [K01972; EC 6.5.1.2]
